One subsystem of EMBL GEMs Verrucomicrobium spinosum DSM 4136 JCM 18804, a genome-scale metabolic model of Verrucomicrobium spinosum DSM 4136 JCM 18804: 4 reactions and 4 genes.
The model file names no subsystems; reactions are grouped by the subsystem or pathway that their identifiers have in BiGG, VMH, KEGG or MetaCyc, so a group may be only a fragment of its pathway.

reaction | equation | compartment | EC | gene rule | PMID
2-oxoglutarate synthase (rev) | 2-Oxoglutarate + Coenzyme A + H+ + Oxidized ferredoxin → CO2 + Succinyl-CoA + Reduced ferredoxin | cytosol | 1.2.7.3 | WP_009964286.1 and WP_009964287.1 | -
Pyruvate carboxylase | ATP + Bicarbonate + Pyruvate → ADP + H+ + Oxaloacetate + Phosphate | cytosol | 6.4.1.1 | WP_009960218.1 | -
Pyruvate dehydrogenase (dihydrolipoamide dehydrogenase) reversible | Nicotinamide adenine dinucleotide + Dihydrolipoamide → H+ + Nicotinamide adenine dinucleotide - reduced + Lipoamide | cytosol | 1.8.1.4 | WP_029190928.1 | -
Oxoglutarate dehydrogenase (lipoamide) | 2-Oxoglutarate + H+ + Lipoamide ⇌ CO2 + S Succinyldihydrolipoamide | cytosol | 1.2.4.2 | - | -

Genes: WP_009964286.1, WP_009964287.1, WP_009960218.1, WP_029190928.1

Subsystem: TCA cycle